Trehalose biosynthesis in Amycolatopsis balhimycina DSM 5908

Class: Glycan biosynthesis. Proteins placed by automatic annotation (unreviewed entries).

Other members. Genes: treZ (DMA12_39825, A0A428W0L4)
